Chorismate biosynthesis in Neolewinella xylanilytica

Class: Metabolic intermediate biosynthesis. Proteins placed by automatic annotation (unreviewed entries).

Sub-pathway: chorismate from D-erythrose 4-phosphate and phosphoenolpyruvate
Step 3 of 7: 3-dehydroquinate dehydratase (EC 4.2.1.10). Genes: aroQ (CLV84_2105, A0A2S6I236)
  3-dehydroquinate = 3-dehydroshikimate + H2O [RHEA:21096]
Step 5 of 7: shikimate kinase (EC 2.7.1.71). Genes: aroK (CLV84_3568, A0A2S6I634)
  shikimate + ATP = 3-phosphoshikimate + ADP + H(+) [RHEA:13121]
Step 6 of 7: 3-phosphoshikimate 1-carboxyvinyltransferase (EC 2.5.1.19). Genes: CLV84_0566 (A0A2S6I800)
  3-phosphoshikimate + phosphoenolpyruvate = 5-O-(1-carboxyvinyl)-3-phosphoshikimate + phosphate [RHEA:21256]
Step 7 of 7: chorismate synthase (EC 4.2.3.5). Genes: aroC (CLV84_2296, A0A2S6I2N5)
  5-O-(1-carboxyvinyl)-3-phosphoshikimate = chorismate + phosphate [RHEA:21020]
